Clusters of the STRING functional association network
Organism: Chondrus crispus

Isoprenoid metabolic process, and Fat-soluble vitamin metabolic process: R7Q4N8_CHOCR, R7Q694_CHOCR, R7Q8C9_CHOCR, R7QBW9_CHOCR, R7QBX7_CHOCR, R7QC45_CHOCR, R7QCN9_CHOCR, R7QG53_CHOCR, R7QGA1_CHOCR, R7QIF2_CHOCR, R7QMY9_CHOCR, R7QQJ3_CHOCR
Mixed, incl. Polyprenyl synthetase, and Isoprene biosynthesis: R7Q4N8_CHOCR, R7Q694_CHOCR, R7QBW9_CHOCR, R7QBX7_CHOCR, R7QG53_CHOCR, R7QIF2_CHOCR, R7QMY9_CHOCR
Mixed, incl. ABC1 atypical kinase-like domain, and Extrinsic component of organelle membrane: R7Q4U1_CHOCR, R7Q685_CHOCR, KYNU, R7QBL1_CHOCR, R7QBN2_CHOCR, R7QBU8_CHOCR, R7QEK0_CHOCR, R7QFQ9_CHOCR, R7QG25_CHOCR, R7QGJ4_CHOCR, R7QH22_CHOCR, R7QH81_CHOCR, R7QHI0_CHOCR, R7QIA1_CHOCR, R7QIH6_CHOCR, R7QJM5_CHOCR, R7QK33_CHOCR, R7QL17_CHOCR, R7QM65_CHOCR, R7QNX6_CHOCR, R7QPE8_CHOCR, R7QPZ1_CHOCR, R7QRH5_CHOCR, R7QRT7_CHOCR, R7QSZ6_CHOCR, R7QUD3_CHOCR, R7QUJ7_CHOCR, R7QV13_CHOCR, R7QVC2_CHOCR, S0F2W8_CHOCR, S0F305_CHOCR, S0F3H3_CHOCR, S0F3T7_CHOCR
ABC1 atypical kinase-like domain, and Extrinsic component of organelle membrane: R7QBL1_CHOCR, R7QBN2_CHOCR, R7QBU8_CHOCR, R7QFQ9_CHOCR, R7QG25_CHOCR, R7QGJ4_CHOCR, R7QHI0_CHOCR, R7QIA1_CHOCR, R7QIH6_CHOCR, R7QJM5_CHOCR, R7QK33_CHOCR, R7QM65_CHOCR, R7QNX6_CHOCR, R7QPE8_CHOCR, R7QRH5_CHOCR, R7QRT7_CHOCR, R7QSZ6_CHOCR, R7QUD3_CHOCR, R7QUJ7_CHOCR, S0F2W8_CHOCR, S0F305_CHOCR, S0F3H3_CHOCR
ABC1 atypical kinase-like domain, and C-methyltransferase activity: R7QBN2_CHOCR, R7QFQ9_CHOCR, R7QG25_CHOCR, R7QHI0_CHOCR, R7QIA1_CHOCR, R7QJM5_CHOCR, R7QK33_CHOCR, R7QNX6_CHOCR, R7QPE8_CHOCR, R7QRH5_CHOCR, R7QRT7_CHOCR, R7QSZ6_CHOCR, R7QUD3_CHOCR, S0F2W8_CHOCR, S0F305_CHOCR
Extrinsic component of organelle membrane, and FAD binding domain: R7QBN2_CHOCR, R7QFQ9_CHOCR, R7QK33_CHOCR, R7QNX6_CHOCR, R7QPE8_CHOCR, R7QRT7_CHOCR, R7QSZ6_CHOCR, R7QUD3_CHOCR, S0F2W8_CHOCR, S0F305_CHOCR
Quinone cofactor methyltransferase activity, and Lipid-binding: R7QK33_CHOCR, R7QRT7_CHOCR, R7QSZ6_CHOCR, R7QUD3_CHOCR, S0F2W8_CHOCR
Ribosomal protein S19, and Respiratory chain complex III assembly: rps19, R7Q9G5_CHOCR, R7QLP4_CHOCR, R7QMW8_CHOCR, R7QPM3_CHOCR
Tryptophan catabolism, and Catalase activity: R7Q4U1_CHOCR, R7Q685_CHOCR, KYNU, R7QEK0_CHOCR, R7QH81_CHOCR, R7QL17_CHOCR, R7QV13_CHOCR, S0F3T7_CHOCR
Starch and sucrose metabolism, and Amino sugar and nucleotide sugar metabolism: R7Q0W2_CHOCR, R7Q0Z6_CHOCR, R7Q3N6_CHOCR, R7Q3V7_CHOCR, R7Q452_CHOCR, R7Q456_CHOCR, R7Q4W3_CHOCR, R7Q5F6_CHOCR, R7Q5U6_CHOCR, R7Q6G5_CHOCR, R7Q6J4_CHOCR, R7Q6S4_CHOCR, R7Q6T6_CHOCR, R7Q731_CHOCR, R7Q7V1_CHOCR, R7Q8Y1_CHOCR, R7Q9V0_CHOCR, R7QA54_CHOCR, R7QAC4_CHOCR, R7QAH9_CHOCR, R7QBB0_CHOCR, R7QBD6_CHOCR, R7QCT2_CHOCR, R7QCY1_CHOCR, R7QDM2_CHOCR, R7QEB4_CHOCR, R7QEJ4_CHOCR, R7QES2_CHOCR, R7QFP7_CHOCR, R7QG10_CHOCR, R7QH16_CHOCR, R7QHL6_CHOCR, R7QIE3_CHOCR, R7QIX8_CHOCR, R7QJD1_CHOCR, R7QLG4_CHOCR, R7QM56_CHOCR, R7QNK1_CHOCR, R7QP49_CHOCR, R7QPL1_CHOCR, R7QQH2_CHOCR, R7QR72_CHOCR, R7QR80_CHOCR, R7QSC4_CHOCR, R7QSH9_CHOCR, R7QUS9_CHOCR, R7QVW0_CHOCR, S0F2W5_CHOCR, S0F3T8_CHOCR
Starch and sucrose metabolism, and Glycosyl transferase, family 1: R7Q0W2_CHOCR, R7Q3N6_CHOCR, R7Q3V7_CHOCR, R7Q452_CHOCR, R7Q456_CHOCR, R7Q6G5_CHOCR, R7Q6S4_CHOCR, R7Q6T6_CHOCR, R7Q731_CHOCR, R7Q8Y1_CHOCR, R7QBB0_CHOCR, R7QCT2_CHOCR, R7QEB4_CHOCR, R7QES2_CHOCR, R7QFP7_CHOCR, R7QG10_CHOCR, R7QH16_CHOCR, R7QIE3_CHOCR, R7QIX8_CHOCR, R7QJD1_CHOCR, R7QLG4_CHOCR, R7QP49_CHOCR, R7QQH2_CHOCR, R7QR80_CHOCR, R7QSC4_CHOCR, R7QSH9_CHOCR, S0F3T8_CHOCR
Glycogen metabolism, and Glycosyl transferase, family 1: R7Q3N6_CHOCR, R7Q3V7_CHOCR, R7Q452_CHOCR, R7Q6T6_CHOCR, R7Q8Y1_CHOCR, R7QBB0_CHOCR, R7QCT2_CHOCR, R7QES2_CHOCR, R7QG10_CHOCR, R7QIE3_CHOCR, R7QIX8_CHOCR, R7QJD1_CHOCR, R7QLG4_CHOCR, R7QQH2_CHOCR, R7QR80_CHOCR, R7QSC4_CHOCR, R7QSH9_CHOCR, S0F3T8_CHOCR
Polysaccharide metabolic process, and Glycogen breakdown (glycogenolysis): R7Q3V7_CHOCR, R7Q452_CHOCR, R7Q6T6_CHOCR, R7QCT2_CHOCR, R7QES2_CHOCR, R7QG10_CHOCR, R7QIE3_CHOCR, R7QIX8_CHOCR, R7QJD1_CHOCR, R7QSH9_CHOCR, S0F3T8_CHOCR
Polysaccharide metabolic process: R7Q3V7_CHOCR, R7Q452_CHOCR, R7Q6T6_CHOCR, R7QIE3_CHOCR, R7QJD1_CHOCR
Glycosyl transferase, family 1, and Alpha amylase, catalytic domain: R7Q3N6_CHOCR, R7Q8Y1_CHOCR, R7QBB0_CHOCR, R7QLG4_CHOCR, R7QQH2_CHOCR, R7QR80_CHOCR, R7QSC4_CHOCR
Trehalose metabolic process: R7Q456_CHOCR, R7Q6S4_CHOCR, R7Q731_CHOCR, R7QFP7_CHOCR, R7QP49_CHOCR
Amino sugar and nucleotide sugar metabolism, and UDP binding domain: R7Q0Z6_CHOCR, R7Q4W3_CHOCR, R7Q5F6_CHOCR, R7Q5U6_CHOCR, R7Q6J4_CHOCR, R7Q7V1_CHOCR, R7Q9V0_CHOCR, R7QA54_CHOCR, R7QAC4_CHOCR, R7QAH9_CHOCR, R7QBD6_CHOCR, R7QCY1_CHOCR, R7QDM2_CHOCR, R7QEJ4_CHOCR, R7QHL6_CHOCR, R7QM56_CHOCR, R7QNK1_CHOCR, R7QPL1_CHOCR, R7QR72_CHOCR, R7QUS9_CHOCR, R7QVW0_CHOCR, S0F2W5_CHOCR
Mixed, incl. Translocon complex, and Endoplasmic reticulum calcium ion homeostasis: R7Q2M0_CHOCR, R7Q8H6_CHOCR, R7Q9F5_CHOCR, R7QAF6_CHOCR, R7QAG0_CHOCR, R7QCN6_CHOCR, R7QHT1_CHOCR, R7QQT3_CHOCR
Amino sugar and nucleotide sugar metabolism: R7Q0Z6_CHOCR, R7Q5U6_CHOCR, R7Q9V0_CHOCR, R7QA54_CHOCR, R7QCY1_CHOCR, R7QEJ4_CHOCR, R7QPL1_CHOCR, R7QR72_CHOCR, R7QUS9_CHOCR, R7QVW0_CHOCR, S0F2W5_CHOCR
UDP-glucose 4-epimerase activity, and Glycosyl transferase 4-like: R7Q5U6_CHOCR, R7Q9V0_CHOCR, R7QA54_CHOCR, R7QCY1_CHOCR, R7QPL1_CHOCR
Amino sugar metabolic process, and PP-loop family: R7Q4W3_CHOCR, R7Q7V1_CHOCR, R7QAC4_CHOCR, R7QDM2_CHOCR, R7QM56_CHOCR, R7QNK1_CHOCR
Mixed, incl. Gfo/Idh/MocA-like oxidoreductase, N-terminal, and Galactose metabolic process: R7Q0N4_CHOCR, R7Q3G2_CHOCR, R7Q5J9_CHOCR, R7Q9G8_CHOCR, R7Q9R9_CHOCR, R7QAM7_CHOCR, R7QBH1_CHOCR, R7QC41_CHOCR, R7QCV2_CHOCR, R7QG98_CHOCR, R7QN66_CHOCR, R7QPZ3_CHOCR, R7QR83_CHOCR, R7QRJ0_CHOCR, R7QRR5_CHOCR, R7QSI9_CHOCR, R7QTQ9_CHOCR, R7QUC6_CHOCR, S0F2X4_CHOCR, S0F372_CHOCR
Gfo/Idh/MocA-like oxidoreductase, N-terminal, and Galactose metabolic process: R7Q3G2_CHOCR, R7Q5J9_CHOCR, R7QBH1_CHOCR, R7QC41_CHOCR, R7QG98_CHOCR, R7QN66_CHOCR, R7QPZ3_CHOCR, R7QRJ0_CHOCR, R7QSI9_CHOCR, R7QTQ9_CHOCR, R7QUC6_CHOCR, S0F2X4_CHOCR
Gfo/Idh/MocA-like oxidoreductase, N-terminal, and Major facilitator, sugar transporter-like: R7Q3G2_CHOCR, R7QBH1_CHOCR, R7QC41_CHOCR, R7QG98_CHOCR, R7QRJ0_CHOCR, S0F2X4_CHOCR
Galactose metabolic process: R7QN66_CHOCR, R7QPZ3_CHOCR, R7QSI9_CHOCR, R7QTQ9_CHOCR, R7QUC6_CHOCR
N-Glycan biosynthesis, and Glycosyltransferase 39-like: R7Q2I5_CHOCR, R7Q394_CHOCR, R7Q3E4_CHOCR, R7Q429_CHOCR, R7Q4X1_CHOCR, R7Q705_CHOCR, R7Q8M4_CHOCR, R7QA45_CHOCR, R7QBJ0_CHOCR, R7QDQ8_CHOCR, R7QEH8_CHOCR, R7QF68_CHOCR, R7QFC2_CHOCR, R7QFT4_CHOCR, R7QG09_CHOCR, R7QHY7_CHOCR, R7QI64_CHOCR, R7QJE4_CHOCR, R7QJG0_CHOCR, R7QJX1_CHOCR, R7QK41_CHOCR, R7QK60_CHOCR, R7QKI9_CHOCR, R7QLD9_CHOCR, R7QNY8_CHOCR, R7QQ77_CHOCR, R7QRW1_CHOCR, R7QRX1_CHOCR, R7QSB1_CHOCR, R7QSU7_CHOCR, R7QT72_CHOCR, R7QTC3_CHOCR, R7QTT2_CHOCR, R7QUK1_CHOCR, R7QUK5_CHOCR, S0F2U6_CHOCR, S0F376_CHOCR
N-Glycan biosynthesis, and Glycosyltransferase 39-like: R7Q2I5_CHOCR, R7Q394_CHOCR, R7Q3E4_CHOCR, R7Q4X1_CHOCR, R7Q705_CHOCR, R7QA45_CHOCR, R7QBJ0_CHOCR, R7QDQ8_CHOCR, R7QEH8_CHOCR, R7QF68_CHOCR, R7QFC2_CHOCR, R7QFT4_CHOCR, R7QI64_CHOCR, R7QJE4_CHOCR, R7QJG0_CHOCR, R7QJX1_CHOCR, R7QK41_CHOCR, R7QK60_CHOCR, R7QKI9_CHOCR, R7QLD9_CHOCR, R7QNY8_CHOCR, R7QQ77_CHOCR, R7QRW1_CHOCR, R7QRX1_CHOCR, R7QSB1_CHOCR, R7QSU7_CHOCR, R7QTT2_CHOCR, R7QUK1_CHOCR, R7QUK5_CHOCR, S0F2U6_CHOCR
N-Glycan biosynthesis, and Glycosyltransferase 39-like: R7Q2I5_CHOCR, R7Q394_CHOCR, R7Q3E4_CHOCR, R7Q4X1_CHOCR, R7Q705_CHOCR, R7QBJ0_CHOCR, R7QDQ8_CHOCR, R7QF68_CHOCR, R7QI64_CHOCR, R7QJE4_CHOCR, R7QJG0_CHOCR, R7QJX1_CHOCR, R7QK41_CHOCR, R7QK60_CHOCR, R7QKI9_CHOCR, R7QLD9_CHOCR, R7QNY8_CHOCR, R7QQ77_CHOCR, R7QRW1_CHOCR, R7QRX1_CHOCR, R7QSU7_CHOCR, R7QTT2_CHOCR, R7QUK1_CHOCR, R7QUK5_CHOCR, S0F2U6_CHOCR
N-Glycan biosynthesis: R7Q2I5_CHOCR, R7Q394_CHOCR, R7Q3E4_CHOCR, R7Q4X1_CHOCR, R7Q705_CHOCR, R7QI64_CHOCR, R7QJE4_CHOCR, R7QJG0_CHOCR, R7QK60_CHOCR, R7QKI9_CHOCR, R7QLD9_CHOCR, R7QNY8_CHOCR, R7QQ77_CHOCR, R7QRW1_CHOCR, R7QRX1_CHOCR, R7QSU7_CHOCR, R7QTT2_CHOCR, R7QUK1_CHOCR, R7QUK5_CHOCR, S0F2U6_CHOCR
N-Glycan biosynthesis: R7Q394_CHOCR, R7Q3E4_CHOCR, R7Q705_CHOCR, R7QKI9_CHOCR, R7QLD9_CHOCR, R7QNY8_CHOCR, R7QRW1_CHOCR, R7QRX1_CHOCR, R7QSU7_CHOCR, R7QTT2_CHOCR, R7QUK5_CHOCR
Glycosyl transferase, ALG6/ALG8, and Mannosylation: R7Q394_CHOCR, R7Q3E4_CHOCR, R7Q705_CHOCR, R7QRW1_CHOCR, R7QSU7_CHOCR, R7QUK5_CHOCR
Oligosaccharyltransferase complex: R7QKI9_CHOCR, R7QLD9_CHOCR, R7QNY8_CHOCR, R7QRX1_CHOCR, R7QTT2_CHOCR
Seven-hairpin glycosidases, and GNT-I family: R7Q2I5_CHOCR, R7QI64_CHOCR, R7QJE4_CHOCR, R7QUK1_CHOCR, S0F2U6_CHOCR
Type I phosphodiesterase/nucleotide pyrophosphatase/phosphate transferase, and PQ-loop repeat: R7Q8M4_CHOCR, R7QG09_CHOCR, R7QHY7_CHOCR, R7QT72_CHOCR, R7QTC3_CHOCR
Mixed, incl. UDP-glucuronosyl/UDP-glucosyltransferase, and Phosphatidylethanolamine biosynthetic process: accA, accD, R7Q218_CHOCR, R7Q5T9_CHOCR, R7Q827_CHOCR, R7Q8P5_CHOCR, R7QA07_CHOCR, R7QAF8_CHOCR, R7QEG7_CHOCR, R7QKW8_CHOCR, R7QNE7_CHOCR, R7QSE9_CHOCR, R7QTJ7_CHOCR, R7QTK7_CHOCR, R7QUL1_CHOCR
Mixed, incl. Phosphatidylethanolamine biosynthetic process, and ubiE/COQ5 methyltransferase family: accA, accD, R7Q218_CHOCR, R7Q8P5_CHOCR, R7QAF8_CHOCR, R7QKW8_CHOCR, R7QNE7_CHOCR, R7QSE9_CHOCR, R7QTJ7_CHOCR, R7QTK7_CHOCR
Mixed, incl. Peptide chain release factor, and Eukaryotic Translation Termination: R7Q3M2_CHOCR, R7Q591_CHOCR, R7Q5T8_CHOCR, R7Q6L0_CHOCR, R7QAN7_CHOCR, R7QCB6_CHOCR, R7QEJ8_CHOCR, R7QFK4_CHOCR, R7QHP1_CHOCR, R7QJX2_CHOCR, R7QK00_CHOCR, R7QLK6_CHOCR, R7QSU8_CHOCR, R7QTW8_CHOCR, S0F375_CHOCR
Phosphatidylethanolamine biosynthetic process, and Acetyl-CoA carboxylase: accA, accD, R7Q8P5_CHOCR, R7QAF8_CHOCR, R7QSE9_CHOCR
ubiE/COQ5 methyltransferase family, and Kynurenine metabolic process: R7Q218_CHOCR, R7QKW8_CHOCR, R7QNE7_CHOCR, R7QTJ7_CHOCR, R7QTK7_CHOCR
Mixed, incl. 60Kd inner membrane protein, and BipA, domain V: R7Q3M2_CHOCR, R7QCB6_CHOCR, R7QEJ8_CHOCR, R7QLK6_CHOCR, R7QSU8_CHOCR, R7QTW8_CHOCR, S0F375_CHOCR
